A KEGG organism pathway
Organism: Candidatus Nitrosoglobus terrae (Prokaryotes > Bacteria > other Gammaproteobacteria > Nitrosoglobus)
The steps and any description are KEGG's general ones. This genome's genes are matched to them by orthology.

Reactions:
* Phenylpyruvate <=> L-Phenylalanine. L-Phenylalanine + 2-Oxoglutarate <=> Phenylpyruvate + L-Glutamate (R00694, EC 2.6.1.1, 2.6.1.9). Catalysed by aspartate aminotransferase: TAO_1337; histidinol-phosphate aminotransferase: TAO_0867, TAO_1606.
* D-Phenylalanine <=> Phenylpyruvate. D-Phenylalanine + 2-Oxoglutarate <=> Phenylpyruvate + D-Glutamate (R01582, EC 2.6.1.21). Catalysed by D-alanine transaminase: TAO_0561.
* L-Phenylalanine => Phenethylamine. L-Phenylalanine <=> Phenethylamine + CO2 (R00699, EC 4.1.1.28). Catalysed by aromatic-L-amino-acid/L-tryptophan decarboxylase: TAO_0198.

This pathway is Phenylalanine metabolism - Candidatus Nitrosoglobus terrae.
KEGG pathway ntt00360
Class: Metabolism > Amino acid metabolism
